5-methoxycarbonylmethyl-2-thiouridine-tRNA biosynthesis in Saprolegnia parasitica CBS 223.65

Class: tRNA modification. Proteins placed by automatic annotation (unreviewed entries).

Member: tRNA carboxymethyluridine synthase (EC 2.3.1.311). Genes: SPRG_07312 (A0A067CB50), SPRG_01125 (A0A067D8T6)
  uridine(34) in tRNA + acetyl-CoA + S-adenosyl-L-methionine + H2O = 5-(carboxymethyl)uridine(34) in tRNA + 5'-deoxyadenosine + L-methionine + CoA + 2 H(+) [RHEA:61020]
Other members. Genes: SPRG_18123 (A0A067BHY7), SPRG_16008 (A0A067BK74), SPRG_15950 (A0A067BW00), SPRG_19768 (A0A067CTW9), SPRG_00547 (A0A067CVC9), SPRG_02164 (A0A067D2V2)
